Thymidylate biosynthesis in Mycobacteroides abscessus ATCC 19977

Genome GCF_000069185.1 (Actinomycetota); 5 of 7 orthologous groups present.

- Dcd, dCTP deaminase (COG0717; EC 3.5.4.13): MAB_RS21785 (WP_005064104.1, 189 aa), MAB_RS24635 (WP_012296816.1, 654 aa)
  dCTP + H2O + H(+) = dUTP + NH4(+)
- Dut, dUTP pyrophosphatase (dUTPase) (COG0756; EC 3.6.1.23): MAB_RS15235 (WP_005090230.1, 156 aa)
  dUTP + H2O = dUMP + diphosphate + H(+)
- ThyA, Thymidylate synthase (COG0207; EC 2.1.1.45): MAB_RS15670 (WP_005057138.1, 266 aa)
  dUMP + (6R)-5,10-methylene-5,6,7,8-tetrahydrofolate = 7,8-dihydrofolate + dTMP
- ThyX, Thymidylate synthase, FAD-dependent (COG1351; EC 2.1.1.148): MAB_RS15645 (WP_005057143.1, 250 aa)
  dUMP + (6R)-5,10-methylene-5,6,7,8-tetrahydrofolate + NADPH + H(+) = dTMP + (6S)-5,6,7,8-tetrahydrofolate + NADP(+)
- Tmk, Thymidylate kinase (COG0125; EC 2.7.4.9): MAB_RS18225 (WP_005111910.1, 212 aa)
  dTMP + ATP = dTDP + ADP
Not found in this genome: NrdD (COG1328), Dut2 (COG4508)
